5-phospho-alpha-D-ribose 1-diphosphate biosynthesis in Rubrobacter radiotolerans

Class: Metabolic intermediate biosynthesis. Proteins placed by automatic annotation (unreviewed entries).

Sub-pathway: 5-phospho-alpha-D-ribose 1-diphosphate from D-ribose 5-phosphate (route I)
Step 1 of 1: ribose-phosphate diphosphokinase (EC 2.7.6.1). Genes: prs (RradSPS_0787, A0A023X268)
  D-ribose 5-phosphate + ATP = 5-phospho-alpha-D-ribose 1-diphosphate + AMP + H(+) [RHEA:15609]

Not placed at a step:
Member: phosphopentomutase (EC 5.4.2.7). Genes: deoB (RradSPS_2240, A0A023X5C2)
  alpha-D-ribose 1-phosphate = D-ribose 5-phosphate [RHEA:18793]
  2-deoxy-alpha-D-ribose 1-phosphate = 2-deoxy-D-ribose 5-phosphate [RHEA:27658]
